Glycolysis in Micromonospora chaiyaphumensis

Class: Carbohydrate degradation. Proteins placed by automatic annotation (unreviewed entries).

Sub-pathway: D-glyceraldehyde 3-phosphate and glycerone phosphate from D-glucose
Step 2 of 4: glucose-6-phosphate isomerase (EC 5.3.1.9). Genes: pgi (GA0070214_101782, A0A1C4UKM9), pgi (GA0070214_11856, A0A1C4ZNT5)
  alpha-D-glucose 6-phosphate = beta-D-fructose 6-phosphate [RHEA:11816]
Step 3 of 4: diphosphate--fructose-6-phosphate 1-phosphotransferase (EC 2.7.1.90). Genes: pfp (GA0070214_109189, A0A1C4YSB8)
  beta-D-fructose 6-phosphate + diphosphate = beta-D-fructose 1,6-bisphosphate + phosphate + H(+) [RHEA:13613]
Step 4 of 4: fructose-bisphosphate aldolase (EC 4.1.2.13). Genes: GA0070214_106126 (A0A1C4XKL1)
  beta-D-fructose 1,6-bisphosphate = D-glyceraldehyde 3-phosphate + dihydroxyacetone phosphate [RHEA:14729]

Sub-pathway: D-glyceraldehyde 3-phosphate from glycerone phosphate
Step 1 of 1: triose-phosphate isomerase (EC 5.3.1.1). Genes: tpiA (GA0070214_11862, A0A1C4ZND5)
  D-glyceraldehyde 3-phosphate = dihydroxyacetone phosphate [RHEA:18585]

Sub-pathway: pyruvate from D-glyceraldehyde 3-phosphate
Step 2 of 5: phosphoglycerate kinase (EC 2.7.2.3). Genes: pgk (GA0070214_11863, A0A1C4ZNX1)
  (2R)-3-phosphoglycerate + ATP = (2R)-3-phospho-glyceroyl phosphate + ADP [RHEA:14801]
Step 3 of 5: phosphoglycerate mutase (2,3-diphosphoglycerate-dependent) (EC 5.4.2.11); phosphoglycerate mutase (2,3-diphosphoglycerate-independent) (EC 5.4.2.12). Genes: gpmA (GA0070214_108333, A0A1C4YL04)
  (2R)-2-phosphoglycerate = (2R)-3-phosphoglycerate [RHEA:15901]
Step 4 of 5: phosphopyruvate hydratase (EC 4.2.1.11). Genes: eno (GA0070214_102172, A0A1C4VAS7)
  (2R)-2-phosphoglycerate = phosphoenolpyruvate + H2O [RHEA:10164]
Step 5 of 5: pyruvate kinase (EC 2.7.1.40). Genes: GA0070214_10957 (A0A1C4YMQ4)
  pyruvate + ATP = phosphoenolpyruvate + ADP + H(+) [RHEA:18157]
